EMBL GEMs Croceicoccus naphthovorans PQ 2: Methionine Metabolism
Organism: Croceicoccus naphthovorans PQ 2
14 reactions and 13 genes.
The model file names no subsystems; reactions are grouped by the subsystem or pathway that their identifiers have in BiGG, VMH, KEGG or MetaCyc, so a group may be only a fragment of its pathway.

1. Homoserine O trans acetylase, EC 2.3.1.31
   Acetyl-CoA + L-Homoserine <-> CoA + O Acetyl L homoserine  (cytosol)
   Genes: WP_047821991.1 or (WP_047821991.1 and WP_047821992.1)

2. O acetylhomoserine  thiol  lyase, EC 2.5.1.49
   Hydrogen sulfide + O Acetyl L homoserine -> Acetate + H+ + L-Homocysteine  (cytosol)

3. Adenosylhomocysteinase, EC 3.3.1.1
   S-Adenosyl-L-homocysteine + H2O <-> Adenosine + L-Homocysteine  (cytosol)
   Genes: WP_047820380.1

4. Methionine synthase, EC 2.1.1.13
   5-Methyltetrahydrofolate + L-Homocysteine -> H+ + L-Methionine + 5,6,7,8-Tetrahydrofolate  (cytosol)
   Genes: WP_047822626.1

5. Methionine adenosyltransferase, EC 2.5.1.6
   ATP + H2O + L-Methionine -> S-Adenosyl-L-methionine + Phosphate + Diphosphate  (cytosol)
   Genes: WP_047819474.1

6. Cytosine 5 methyltransferase, EC 2.1.1.37
   S-Adenosyl-L-methionine + Cytosine <-> S-Adenosyl-L-homocysteine + H+ + 5-Methylcytosine  (cytosol)

7. Methionine oxidation (spontaneous)
   Hydrogen peroxide + L-Methionine -> H2O + L-Methionine Sulfoxide  (cytosol)
   Genes: none (spontaneous)

8. L-methionine-S-oxide reductase, EC 1.8.4.14
   L-Methionine Sulfoxide + Reduced thioredoxin -> H2O + L-Methionine + Oxidized thioredoxin  (cytosol)
   Genes: WP_082134739.1 or (WP_047819996.1 and WP_047820384.1)

9. Methionine oxidation 2 (spontaneous)
   Hydrogen peroxide + L-Methionine -> H2O + L-methionine-R-sulfoxide  (cytosol)
   Genes: none (spontaneous)

10. L-methionine-R-sulfoxide reductase, EC 1.8.4.14
   L-methionine-R-sulfoxide + Reduced thioredoxin -> H2O + L-Methionine + Oxidized thioredoxin  (cytosol)
   Genes: WP_047819680.1 or WP_082134739.1 or (WP_047819662.1 and WP_047820384.1)

11. METS, EC 2.1.1.13
   5-Methyltetrahydrofolate + L-Homocysteine -> L-Methionine + 5,6,7,8-Tetrahydrofolate  (cytosol)
   Genes: WP_047822626.1

12. Homoserine O-succinyltransferase, EC 2.3.1.46
   L-Homoserine + Succinyl-CoA -> CoA + O-Succinyl-L-homoserine  (cytosol)

13. O-succinylhomoserine lyase (L-cysteine), EC 2.5.1.48
   L-Cysteine + O-Succinyl-L-homoserine -> L-Cystathionine + H+ + Succinate  (cytosol)
   Genes: WP_047819808.1 or WP_047820087.1

14. Cystathionine b-lyase, EC 4.4.1.8
   L-Cystathionine + H2O -> L-Homocysteine + Ammonium + Pyruvate  (cytosol)
   Genes: WP_047821572.1